Organism: Spirodela polyrhiza
Source: MapMan bin assignment (MapMan store resource 545)

Genes assigned to this bin (2):
- spipo11g0030700
- spipo16g0024500

MapMan bin: Protein modification > lipidation > Cys-linked S-acylation > group-B protein S-acyltransferase activities > protein S-acyltransferase (PAT12-14)
Identifier: 18.3.3.2.2
Parent bin: Protein modification > lipidation > Cys-linked S-acylation > group-B protein S-acyltransferase activities
